# Photosynthesis > photophosphorylation > photosystem II > LHC-II complex > component LHCb4

Organism: Oryza sativa ssp. japonica
Source: MapMan bin assignment (PLAZA 5.0)

Genes assigned to this bin (1):
- LOC4343583 (chlorophyll a-b binding protein CP29.1, chloroplastic)

Identifier: 1.1.1.1.2
Parent bin: Photosynthesis > photophosphorylation > photosystem II > LHC-II complex
